AGORA2 Bacteroides pyogenes DSM20611: Transport, periplasmatic
Organism: Bacteroides pyogenes DSM20611
222 reactions.

1. meso-2,6-Diaminoheptanedioate diffusion extracellular to periplasm
   meso-2,6-Diaminoheptanedioate [extracellular space] <-> meso-2,6-Diaminoheptanedioate [periplasm]

2. meso-2,6-Diaminoheptanedioate transport via proton symport, reversible, periplasmatic
   meso-2,6-Diaminoheptanedioate [periplasm] + H+ [periplasm] <-> meso-2,6-Diaminoheptanedioate [cytosol] + H+ [cytosol]

3. 2-Demethylmenaquinone 8 diffusion extracellular to periplasm
   2-Demethylmenaquinone 8 [extracellular space] <-> 2-Demethylmenaquinone 8 [periplasm]

4. 2-Demethylmenaquinone 8 uptake via ABC transporter, periplasmatic
   2-Demethylmenaquinone 8 [periplasm] + ATP [cytosol] + H2O [cytosol] -> 2-Demethylmenaquinone 8 [cytosol] + ADP [cytosol] + H+ [cytosol] + phosphate [cytosol]

5. 4-Aminobenzoate diffusion extracellular to periplasm
   4-Aminobenzoate [extracellular space] <-> 4-Aminobenzoate [periplasm]

6. 4-aminobenzoic acid transport via proton symport, periplasmatic
   4-Aminobenzoate [periplasm] + H+ [periplasm] -> 4-Aminobenzoate [cytosol] + H+ [cytosol]

7. acetate diffusion extracellular to periplasm
   Acetate [extracellular space] <-> Acetate [periplasm]

8. acetate transporter, periplasmatic
   Acetate [periplasm] <-> Acetate [cytosol]

9. Adenine diffusion extracellular to periplasm
   Adenine [extracellular space] <-> Adenine [periplasm]

10. adenine transport in via proton symport, periplasmatic
   Adenine [periplasm] + H+ [periplasm] -> Adenine [cytosol] + H+ [cytosol]

11. Adenosine diffusion extracellular to periplasm
   Adenosine [extracellular space] <-> Adenosine [periplasm]

12. Adenosine Transport Cnt3, periplasmatic
   Adenosine [periplasm] + H+ [periplasm] <-> Adenosine [cytosol] + H+ [cytosol]

13. Adenosylcobalamin diffusion extracellular to periplasm
   Adenosylcobalamin [extracellular space] <-> Adenosylcobalamin [periplasm]

14. Adenosylcobalamin transport via ABC system, periplasmatic
   Adenosylcobalamin [periplasm] + ATP [cytosol] + H2O [cytosol] -> Adenosylcobalamin [cytosol] + ADP [cytosol] + H+ [cytosol] + phosphate [cytosol]

15. L-alanine diffusion extracellular to periplasm
   L-alanine [extracellular space] <-> L-alanine [periplasm]

16. L-Alanine Reversible Transport via Proton Symport, periplasmatic
   L-alanine [periplasm] + H+ [periplasm] <-> L-alanine [cytosol] + H+ [cytosol]

17. L-arginine diffusion extracellular to periplasm
   L-arginine [extracellular space] <-> L-arginine [periplasm]

18. L-arganine reversible transport via proton symport, periplasmatic
   L-arginine [periplasm] + H+ [periplasm] <-> L-arginine [cytosol] + H+ [cytosol]

19. L-asparagine diffusion extracellular to periplasm
   L-asparagine [extracellular space] <-> L-asparagine [periplasm]

20. L-asparagine reversible transport via proton symport, periplasmatic
   L-asparagine [periplasm] + H+ [periplasm] <-> L-asparagine [cytosol] + H+ [cytosol]

21. L-aspartate diffusion extracellular to periplasm
   L-aspartate [extracellular space] <-> L-aspartate [periplasm]

22. L-aspartate reversible transport via proton symport, periplasmatic
   L-aspartate [periplasm] + H+ [periplasm] <-> L-aspartate [cytosol] + H+ [cytosol]

23. Biotin diffusion extracellular to periplasm
   Biotin [extracellular space] <-> Biotin [periplasm]

24. Biotin transport via ABC system, periplasmatic
   ATP [cytosol] + Biotin [periplasm] + H2O [cytosol] -> ADP [cytosol] + Biotin [cytosol] + H+ [cytosol] + phosphate [cytosol]

25. calcium(2+) diffusion extracellular to periplasm, EC 3.6.3.8
   calcium(2+) [extracellular space] <-> calcium(2+) [periplasm]

26. Calcium transport via proton antiport, irreversible, periplasmatic
   calcium(2+) [periplasm] + H+ [cytosol] -> calcium(2+) [cytosol] + H+ [periplasm]

27. Cob(I)alamin diffusion extracellular to periplasm
   Cob(I)alamin [extracellular space] <-> Cob(I)alamin [periplasm]

28. Cob(1)alamin transport via ABC system, periplasmatic, EC 3.6.3.33
   ATP [cytosol] + Cob(I)alamin [periplasm] + H2O [cytosol] -> ADP [cytosol] + Cob(I)alamin [cytosol] + H+ [cytosol] + phosphate [cytosol]

29. Cob(II)alamin diffusion extracellular to periplasm
   Cob(II)alamin [extracellular space] <-> Cob(II)alamin [periplasm]

30. Cob(II)alamin transport via ABC system, periplasmatic
   ATP [cytosol] + Cob(II)alamin [periplasm] + H2O [cytosol] -> ADP [cytosol] + Cob(II)alamin [cytosol] + H+ [cytosol] + phosphate [cytosol]

31. cadmium transport out via ABC system, periplasmatic
   ATP [cytosol] + Cadmium [cytosol] + H2O [cytosol] -> ADP [cytosol] + Cadmium [periplasm] + H+ [cytosol] + phosphate [cytosol]

32. cadmium transport out via antiport, reversible, periplasmatic
   Cadmium [cytosol] + H+ [periplasm] + potassium [periplasm] <-> Cadmium [periplasm] + H+ [cytosol] + potassium [cytosol]

33. Cadmium diffusion extracellular to periplasm
   Cadmium [extracellular space] <-> Cadmium [periplasm]

34. potassium transport via uniport reversible (facilitated diffusion), periplasmatic
   potassium [periplasm] <-> potassium [cytosol]

35. potassium proton antiporter irreversible, periplasmatic
   H+ [periplasm] + potassium [cytosol] -> H+ [cytosol] + potassium [periplasm]

36. potassium diffusion extracellular to periplasm
   potassium [extracellular space] <-> potassium [periplasm]

37. ZN2t4, periplasmatic
   H+ [periplasm] + potassium [periplasm] + Zinc [cytosol] <-> H+ [cytosol] + potassium [cytosol] + Zinc [periplasm]

38. Zinc diffusion extracellular to periplasm
   Zinc [extracellular space] <-> Zinc [periplasm]

39. zinc transport via ABC system, periplasmatic, EC 3.6.3.5
   ATP [cytosol] + H2O [cytosol] + Zinc [periplasm] -> ADP [cytosol] + H+ [cytosol] + phosphate [cytosol] + Zinc [cytosol]

40. L-cysteinylglycine diffusion extracellular to periplasm
   L-cysteinylglycine [extracellular space] <-> L-cysteinylglycine [periplasm]

41. Cys-Gly Transport in via Proton Symport, periplasmatic
   L-cysteinylglycine [periplasm] + 2 H+ [periplasm] -> L-cysteinylglycine [cytosol] + 2 H+ [cytosol]

42. Cholesterol uptake (extracellular), periplasmatic
   cholesterol [periplasm] -> cholesterol [cytosol]

43. Citrate diffusion extracellular to periplasm
   Citrate [extracellular space] <-> Citrate [periplasm]

44. iron (III) dicitrate transport via ABC system, periplasmatic
   ATP [cytosol] + 2 Citrate [periplasm] + Fe3+ [periplasm] + H2O [cytosol] -> ADP [cytosol] + 2 Citrate [cytosol] + Fe3+ [cytosol] + H+ [cytosol] + phosphate [cytosol]

45. Chloride diffusion extracellular to periplasm
   Chloride [extracellular space] <-> Chloride [periplasm]

46. Major Facilitator(MFS) TCDB:2.A.1.14.6, periplasmatic
   Chloride [periplasm] <-> Chloride [cytosol]

47. carbon dioxide diffusion extracellular to periplasm
   CO2 [extracellular space] <-> CO2 [periplasm]

48. CO2 Transporter via Diffusion, periplasmatic
   CO2 [periplasm] <-> CO2 [cytosol]

49. Co2+ diffusion extracellular to periplasm
   Co2+ [extracellular space] <-> Co2+ [periplasm]

50. cobalt transport in/out via permease (no H+), periplasmatic
   Co2+ [cytosol] <-> Co2+ [periplasm]

51. chromate transport out via proton antiport, periplasmatic
   chromate [cytosol] + H+ [periplasm] <-> chromate [periplasm] + H+ [cytosol]

52. chromate diffusion extracellular to periplasm
   chromate [extracellular space] <-> chromate [periplasm]

53. cytosine diffusion extracellular to periplasm
   cytosine [extracellular space] <-> cytosine [periplasm]

54. cytosine transport in via proton symport, periplasmatic
   cytosine [periplasm] + H+ [periplasm] -> cytosine [cytosol] + H+ [cytosol]

55. Cu2+ diffusion extracellular to periplasm
   Cu2+ [extracellular space] <-> Cu2+ [periplasm]

56. Copper transport via ABC system, periplasmatic
   ATP [cytosol] + Cu2+ [periplasm] + H2O [cytosol] -> ADP [cytosol] + Cu2+ [cytosol] + H+ [cytosol] + phosphate [cytosol]

57. Copper export via ATPase, periplasmatic
   ATP [cytosol] + Cu2+ [cytosol] + H2O [cytosol] -> ADP [cytosol] + Cu2+ [periplasm] + H+ [cytosol] + phosphate [cytosol]

58. L-cysteine diffusion extracellular to periplasm
   L-cysteine [extracellular space] <-> L-cysteine [periplasm]

59. L-cysteine reversible transport via proton symport, periplasmatic
   L-cysteine [periplasm] + H+ [periplasm] <-> L-cysteine [cytosol] + H+ [cytosol]

60. Cytidine diffusion extracellular to periplasm
   Cytidine [extracellular space] <-> Cytidine [periplasm]

61. Cytidine Transport in via Proton Symport, Reversible, periplasmatic
   Cytidine [periplasm] + H+ [periplasm] <-> Cytidine [cytosol] + H+ [cytosol]

62. 2-deoxyadenosine diffusion extracellular to periplasm
   2-deoxyadenosine [extracellular space] <-> 2-deoxyadenosine [periplasm]

63. deoxyadenosine transport in via proton symport reversible, periplasmatic
   2-deoxyadenosine [periplasm] + H+ [periplasm] <-> 2-deoxyadenosine [cytosol] + H+ [cytosol]

64. Deoxycytidine diffusion extracellular to periplasm
   Deoxycytidine [extracellular space] <-> Deoxycytidine [periplasm]

65. deoxycytidine transport in via proton symport reversible, periplasmatic
   Deoxycytidine [periplasm] + H+ [periplasm] <-> Deoxycytidine [cytosol] + H+ [cytosol]

66. Deoxyguanosine diffusion extracellular to periplasm
   Deoxyguanosine [extracellular space] <-> Deoxyguanosine [periplasm]

67. deoxyguanosine transport in via proton symport, periplasmatic
   Deoxyguanosine [periplasm] + H+ [periplasm] -> Deoxyguanosine [cytosol] + H+ [cytosol]

68. Deoxyinosine diffusion extracellular to periplasm
   Deoxyinosine [extracellular space] <-> Deoxyinosine [periplasm]

69. deoxyinosine transport in via proton symport, periplasmatic
   Deoxyinosine [periplasm] + H+ [periplasm] -> Deoxyinosine [cytosol] + H+ [cytosol]

70. Deoxyuridine diffusion extracellular to periplasm
   Deoxyuridine [extracellular space] <-> Deoxyuridine [periplasm]

71. deoxyuridine transport in via proton symport, periplasmatic
   Deoxyuridine [periplasm] + H+ [periplasm] -> Deoxyuridine [cytosol] + H+ [cytosol]

72. Fe2+ diffusion extracellular to periplasm
   Fe2+ [extracellular space] <-> Fe2+ [periplasm]

73. iron (II) transport via ABC system, periplasmatic
   ATP [cytosol] + Fe2+ [periplasm] + H2O [cytosol] -> ADP [cytosol] + Fe2+ [cytosol] + H+ [cytosol] + phosphate [cytosol]

74. Fe3+ diffusion extracellular to periplasm
   Fe3+ [extracellular space] <-> Fe3+ [periplasm]

75. iron (III) transport via ABC system, periplasmatic, EC 3.6.3.30
   ATP [cytosol] + Fe3+ [periplasm] + H2O [cytosol] -> ADP [cytosol] + Fe3+ [cytosol] + H+ [cytosol] + phosphate [cytosol]

76. Folate diffusion extracellular to periplasm
   Folate [extracellular space] <-> Folate [periplasm]

77. Folate transport via ECF transporter, periplasmatic
   ATP [cytosol] + Folate [periplasm] + H2O [cytosol] -> ADP [cytosol] + Folate [cytosol] + H+ [cytosol] + phosphate [cytosol]

78. Formate diffusion extracellular to periplasm
   Formate [extracellular space] <-> Formate [periplasm]

79. formate transport via diffusion, periplasmatic
   Formate [periplasm] <-> Formate [cytosol]

80. Fumarate diffusion extracellular to periplasm
   Fumarate [extracellular space] <-> Fumarate [periplasm]

81. fumarate irreversible transport via symport, periplasmatic
   Fumarate [periplasm] + H+ [periplasm] -> Fumarate [cytosol] + H+ [cytosol]

82. galactitol diffusion extracellular to periplasm
   galactitol [extracellular space] <-> galactitol [periplasm]

83. Galactitol transport via PEP:Pyr PTS, periplasmatic
   galactitol [periplasm] + Phosphoenolpyruvate [cytosol] -> Galactitol 1-phosphate [cytosol] + Pyruvate [cytosol]

84. Transport of Pyruvate Reversible via Proton Symport, periplasmatic
   H+ [periplasm] + Pyruvate [periplasm] <-> H+ [cytosol] + Pyruvate [cytosol]

85. D-glucose diffusion extracellular to periplasm
   D-glucose [extracellular space] <-> D-glucose [periplasm]

86. D-glucose transport via ABC system, periplasmatic, EC 3.6.3.17
   ATP [cytosol] + D-glucose [periplasm] + H2O [cytosol] -> ADP [cytosol] + D-glucose [cytosol] + H+ [cytosol] + phosphate [cytosol]

87. L-glutamine diffusion extracellular to periplasm
   L-glutamine [extracellular space] <-> L-glutamine [periplasm]

88. L-glutamine reversible transport via proton symport, periplasmatic
   L-glutamine [periplasm] + H+ [periplasm] <-> L-glutamine [cytosol] + H+ [cytosol]

89. L-glutamate diffusion extracellular to periplasm
   L-glutamate [extracellular space] <-> L-glutamate [periplasm]

90. L-glutamate transport via proton symport, reversible, periplasmatic
   L-glutamate [periplasm] + H+ [periplasm] <-> L-glutamate [cytosol] + H+ [cytosol]

91. Glycerol diffusion extracellular to periplasm
   Glycerol [extracellular space] <-> Glycerol [periplasm]

92. Glycerol Transport via Channel, periplasmatic
   Glycerol [cytosol] <-> Glycerol [periplasm]

93. Glycine diffusion extracellular to periplasm
   Glycine [extracellular space] <-> Glycine [periplasm]

94. Glycine Reversible Transport via Proton Symport, periplasmatic
   Glycine [periplasm] + H+ [periplasm] <-> Glycine [cytosol] + H+ [cytosol]

95. Guanosine diffusion extracellular to periplasm
   Guanosine [extracellular space] <-> Guanosine [periplasm]

96. Guanosine Transport in via Proton Symport Reversible, periplasmatic
   Guanosine [periplasm] + H+ [periplasm] <-> Guanosine [cytosol] + H+ [cytosol]

97. Oxidized glutathione diffusion extracellular to periplasm
   Oxidized glutathione [extracellular space] <-> Oxidized glutathione [periplasm]

98. oxidized glutathione irreversible uniport, periplasmatic
   Oxidized glutathione [periplasm] -> Oxidized glutathione [cytosol]

99. Guanine diffusion extracellular to periplasm
   Guanine [extracellular space] <-> Guanine [periplasm]

100. guanine transport in via proton symport, periplasmatic
   Guanine [periplasm] + H+ [periplasm] -> Guanine [cytosol] + H+ [cytosol]

101. Water diffusion extracellular to periplasm
   H2O [extracellular space] <-> H2O [periplasm]

102. H2O Transport via Diffusion, periplasmatic
   H2O [periplasm] <-> H2O [cytosol]

103. Hydrogen sulfide diffusion extracellular to periplasm
   Hydrogen sulfide [extracellular space] <-> Hydrogen sulfide [periplasm]

104. h2s transport (diffusion), periplasmatic
   Hydrogen sulfide [periplasm] <-> Hydrogen sulfide [cytosol]

105. hydrogen transport, periplasmatic
   Hydrogen [cytosol] <-> Hydrogen [periplasm]

106. Hydrogen diffusion extracellular to periplasm
   Hydrogen [extracellular space] <-> Hydrogen [periplasm]

107. Mercury (Hg+2) ABC transporter, periplasmatic
   ATP [cytosol] + H2O [cytosol] + Hg2+ [cytosol] -> ADP [cytosol] + H+ [cytosol] + Hg2+ [periplasm] + phosphate [cytosol]

108. Hg2+ diffusion extracellular to periplasm
   Hg2+ [extracellular space] <-> Hg2+ [periplasm]

109. L-histidine diffusion extracellular to periplasm
   L-histidine [extracellular space] <-> L-histidine [periplasm]

110. L-histidine reversible transport via proton symport, periplasmatic
   H+ [periplasm] + L-histidine [periplasm] <-> H+ [cytosol] + L-histidine [cytosol]

111. Hypoxanthine diffusion extracellular to periplasm
   Hypoxanthine [extracellular space] <-> Hypoxanthine [periplasm]

112. Hypoxanthine transport irreversible, periplasmatic
   Hypoxanthine [periplasm] -> Hypoxanthine [cytosol]

113. proton diffusion extracellular to periplasm
   H+ [extracellular space] <-> H+ [periplasm]

114. L-isoleucine diffusion extracellular to periplasm
   L-isoleucine [extracellular space] <-> L-isoleucine [periplasm]

115. L-isoleucine reversible transport via proton symport, periplasmatic
   H+ [periplasm] + L-isoleucine [periplasm] <-> H+ [cytosol] + L-isoleucine [cytosol]

116. Inosine diffusion extracellular to periplasm
   Inosine [extracellular space] <-> Inosine [periplasm]

117. Inosine Transport in via Proton Symport, Reversible, periplasmatic
   H+ [periplasm] + Inosine [periplasm] <-> H+ [cytosol] + Inosine [cytosol]

118. Isobutyrate, 2-Methylpropanoate diffusion extracellular to periplasm
   Isobutyrate, 2-Methylpropanoate [extracellular space] <-> Isobutyrate, 2-Methylpropanoate [periplasm]

119. Isobutyrate transport via proton symport, periplasmatic
   H+ [periplasm] + Isobutyrate, 2-Methylpropanoate [periplasm] <-> H+ [cytosol] + Isobutyrate, 2-Methylpropanoate [cytosol]

120. Isocaproate diffusion extracellular to periplasm
   Isocaproate [extracellular space] <-> Isocaproate [periplasm]

121. Isocaproate transport via proton symport, periplasmatic
   H+ [periplasm] + Isocaproate [periplasm] <-> H+ [cytosol] + Isocaproate [cytosol]

122. Isovalerate, 3-Methylbutanoate diffusion extracellular to periplasm
   Isovalerate, 3-Methylbutanoate [extracellular space] <-> Isovalerate, 3-Methylbutanoate [periplasm]

123. Isovalerate transport via proton symport, periplasmatic
   H+ [periplasm] + Isovalerate, 3-Methylbutanoate [periplasm] <-> H+ [cytosol] + Isovalerate, 3-Methylbutanoate [cytosol]

124. D-lactate diffusion extracellular to periplasm
   D-lactate [extracellular space] <-> D-lactate [periplasm]

125. D-Lactate Transport via Proton Symport, periplasmatic
   H+ [periplasm] + D-lactate [periplasm] <-> H+ [cytosol] + D-lactate [cytosol]

126. L-lactate diffusion extracellular to periplasm
   L-lactate [extracellular space] <-> L-lactate [periplasm]

127. L-lactate reversible transport via proton symport irreversible, periplasmatic
   H+ [periplasm] + L-lactate [periplasm] -> H+ [cytosol] + L-lactate [cytosol]

128. Lactose diffusion extracellular to periplasm
   Lactose [extracellular space] <-> Lactose [periplasm]

129. lactose transport via ABC system (import), periplasmatic
   ATP [cytosol] + H2O [cytosol] + Lactose [periplasm] -> ADP [cytosol] + H+ [cytosol] + Lactose [cytosol] + phosphate [cytosol]

130. L-leucine diffusion extracellular to periplasm
   L-leucine [extracellular space] <-> L-leucine [periplasm]

131. L-leucine reversible transport via proton symport, periplasmatic
   H+ [periplasm] + L-leucine [periplasm] <-> H+ [cytosol] + L-leucine [cytosol]

132. L-lysine diffusion extracellular to periplasm
   L-lysine [extracellular space] <-> L-lysine [periplasm]

133. L-lysine transport out via proton antiport reversible, periplasmatic
   H+ [periplasm] + L-lysine [cytosol] <-> H+ [cytosol] + L-lysine [periplasm]

134. Maltose diffusion extracellular to periplasm
   Maltose [extracellular space] <-> Maltose [periplasm]

135. maltose transport via ABC system, periplasmatic, EC 3.6.3.19
   ATP [cytosol] + H2O [cytosol] + Maltose [periplasm] -> ADP [cytosol] + H+ [cytosol] + Maltose [cytosol] + phosphate [cytosol]

136. D-Mannose diffusion extracellular to periplasm
   D-Mannose [extracellular space] <-> D-Mannose [periplasm]

137. mannose transport via ABC transporter, periplasmatic
   ATP [cytosol] + H2O [cytosol] + D-Mannose [periplasm] -> ADP [cytosol] + H+ [cytosol] + D-Mannose [cytosol] + phosphate [cytosol]

138. L-methionine diffusion extracellular to periplasm
   L-methionine [extracellular space] <-> L-methionine [periplasm]

139. L-methionine reversible transport via proton symport, periplasmatic
   H+ [periplasm] + L-methionine [periplasm] <-> H+ [cytosol] + L-methionine [cytosol]

140. magnesium diffusion extracellular to periplasm
   magnesium [extracellular space] <-> magnesium [periplasm]

141. magnesium transport via ABC system, periplasmatic
   ATP [cytosol] + H2O [cytosol] + magnesium [periplasm] -> ADP [cytosol] + H+ [cytosol] + magnesium [cytosol] + phosphate [cytosol]

142. magnesium transport in/out via permease (no H+), periplasmatic
   magnesium [cytosol] <-> magnesium [periplasm]

143. Menaquinone Secretion/ Uptake (Menaquinone 8), periplasmatic
   Menaquinone 8 [cytosol] <-> Menaquinone 8 [periplasm]

144. Menaquinone 8 diffusion extracellular to periplasm
   Menaquinone 8 [extracellular space] <-> Menaquinone 8 [periplasm]

145. Mn2+ diffusion extracellular to periplasm
   Mn2+ [extracellular space] <-> Mn2+ [periplasm]

146. manganese transport in via proton symport, periplasmatic
   H+ [periplasm] + Mn2+ [periplasm] -> H+ [cytosol] + Mn2+ [cytosol]

147. Sodium diffusion extracellular to periplasm
   Sodium [extracellular space] <-> Sodium [periplasm]

148. Nicotinic acid transport by proton symport reversible, periplasmatic
   H+ [cytosol] + Nicotinate [cytosol] <-> H+ [periplasm] + Nicotinate [periplasm]

149. Nicotinate diffusion extracellular to periplasm
   Nicotinate [extracellular space] <-> Nicotinate [periplasm]

150. Sodium Proton Antiporter (H:Na Is 1:1), periplasmatic
   H+ [periplasm] + Sodium [cytosol] <-> H+ [cytosol] + Sodium [periplasm]

151. Nicotinamide transport by proton symport reversible, periplasmatic
   H+ [cytosol] + Nicotinamide [cytosol] <-> H+ [periplasm] + Nicotinamide [periplasm]

152. Nicotinamide diffusion extracellular to periplasm
   Nicotinamide [extracellular space] <-> Nicotinamide [periplasm]

153. Transport of Ammonium ion, periplasmatic
   Ammonium [periplasm] <-> Ammonium [cytosol]

154. Ammonium diffusion extracellular to periplasm
   Ammonium [extracellular space] <-> Ammonium [periplasm]

155. Nitrate diffusion extracellular to periplasm
   Nitrate [extracellular space] <-> Nitrate [periplasm]

156. nitrate transport via ABC system, periplasmatic, EC 3.6.3.26
   ATP [cytosol] + H2O [cytosol] + Nitrate [periplasm] -> ADP [cytosol] + H+ [cytosol] + Nitrate [cytosol] + phosphate [cytosol]

157. O2 diffusion extracellular to periplasm
   O2 [extracellular space] <-> O2 [periplasm]

158. O2 Transport (Diffusion), periplasmatic
   O2 [periplasm] <-> O2 [cytosol]

159. Ornithine diffusion extracellular to periplasm
   Ornithine [extracellular space] <-> Ornithine [periplasm]

160. orntithine reversible transport in via proton symport, periplasmatic
   H+ [periplasm] + Ornithine [periplasm] <-> H+ [cytosol] + Ornithine [cytosol]

161. Orotate Transporter, periplasmatic
   H+ [periplasm] + Orotate [periplasm] -> H+ [cytosol] + Orotate [cytosol]

162. Lead diffusion extracellular to periplasm
   Lead [extracellular space] <-> Lead [periplasm]

163. Lead (Pb+2) ABC transporter, periplasmatic
   ATP [cytosol] + H2O [cytosol] + Lead [cytosol] -> ADP [cytosol] + H+ [cytosol] + Lead [periplasm] + phosphate [cytosol]

164. Protoheme diffusion extracellular to periplasm
   Protoheme [extracellular space] <-> Protoheme [periplasm]

165. Heme transport via ABC system, periplasmatic
   ATP [cytosol] + H2O [cytosol] + Protoheme [periplasm] -> ADP [cytosol] + H+ [cytosol] + Protoheme [cytosol] + phosphate [cytosol]

166. L-phenylalanine diffusion extracellular to periplasm
   L-phenylalanine [extracellular space] <-> L-phenylalanine [periplasm]

167. L-phenylalanine reversible transport via proton symport, periplasmatic
   H+ [periplasm] + L-phenylalanine [periplasm] <-> H+ [cytosol] + L-phenylalanine [cytosol]

168. PIt6b irreversible, periplasmatic
   H+ [periplasm] + phosphate [periplasm] -> H+ [cytosol] + phosphate [cytosol]

169. PIt7ir, periplasmatic
   3 Sodium [periplasm] + phosphate [periplasm] -> 3 Sodium [cytosol] + phosphate [cytosol]

170. hydrogenphosphate diffusion extracellular to periplasm
   phosphate [extracellular space] <-> phosphate [periplasm]

171. (R)-Pantothenate diffusion extracellular to periplasm
   (R)-Pantothenate [extracellular space] <-> (R)-Pantothenate [periplasm]

172. Pantothenate transport via ECF transporter, periplasmatic
   ATP [cytosol] + H2O [cytosol] + (R)-Pantothenate [periplasm] -> ADP [cytosol] + H+ [cytosol] + phosphate [cytosol] + (R)-Pantothenate [cytosol]

173. Propionate transport via proton symport reversible, periplasmatic
   H+ [cytosol] + Propionate [cytosol] <-> H+ [periplasm] + Propionate [periplasm]

174. propionate diffusion extracellular to periplasm
   Propionate [extracellular space] <-> Propionate [periplasm]

175. Diphosphate export via proton symport, periplasmatic
   H+ [cytosol] + Diphosphate [cytosol] -> H+ [periplasm] + Diphosphate [periplasm]

176. Diphosphate diffusion extracellular to periplasm
   Diphosphate [extracellular space] <-> Diphosphate [periplasm]

177. L-proline diffusion extracellular to periplasm
   L-proline [extracellular space] <-> L-proline [periplasm]

178. L-Proline Reversible Transport via Proton Symport, periplasmatic
   H+ [periplasm] + L-proline [periplasm] <-> H+ [cytosol] + L-proline [cytosol]

179. Putrescine diffusion extracellular to periplasm
   Putrescine [extracellular space] <-> Putrescine [periplasm]

180. putrescine transport in via proton symport, periplasmatic
   H+ [periplasm] + Putrescine [periplasm] -> H+ [cytosol] + Putrescine [cytosol]

181. Pyridoxamine diffusion extracellular to periplasm
   Pyridoxamine [extracellular space] <-> Pyridoxamine [periplasm]

182. Pyridoxamine transport via ECF transporter, periplasmatic
   ATP [cytosol] + H2O [cytosol] + Pyridoxamine [periplasm] -> ADP [cytosol] + H+ [cytosol] + phosphate [cytosol] + Pyridoxamine [cytosol]

183. Pyridoxine diffusion extracellular to periplasm
   Pyridoxine [extracellular space] <-> Pyridoxine [periplasm]

184. Pyridoxine transport via ECF transporter, periplasmatic
   ATP [cytosol] + H2O [cytosol] + Pyridoxine [periplasm] -> ADP [cytosol] + H+ [cytosol] + phosphate [cytosol] + Pyridoxine [cytosol]

185. Pyridoxal diffusion extracellular to periplasm
   Pyridoxal [extracellular space] <-> Pyridoxal [periplasm]

186. Pyridoxal transport via ECF transporter, periplasmatic
   ATP [cytosol] + H2O [cytosol] + Pyridoxal [periplasm] -> ADP [cytosol] + H+ [cytosol] + phosphate [cytosol] + Pyridoxal [cytosol]

187. pyruvate diffusion extracellular to periplasm
   Pyruvate [extracellular space] <-> Pyruvate [periplasm]

188. Ubiquinone-8 uptake via ABC transporter, periplasmatic
   ATP [cytosol] + H2O [cytosol] + Ubiquinone-8 [periplasm] -> ADP [cytosol] + H+ [cytosol] + phosphate [cytosol] + Ubiquinone-8 [cytosol]

189. Ubiquinone-8 diffusion extracellular to periplasm
   Ubiquinone-8 [extracellular space] <-> Ubiquinone-8 [periplasm]

190. Riboflavin diffusion extracellular to periplasm
   Riboflavin [extracellular space] <-> Riboflavin [periplasm]

191. riboflavin transport in via proton symport reversible, periplasmatic
   H+ [periplasm] + Riboflavin [periplasm] <-> H+ [cytosol] + Riboflavin [cytosol]

192. L-serine diffusion extracellular to periplasm
   L-serine [extracellular space] <-> L-serine [periplasm]

193. L-serine reversible transport via proton symport, periplasmatic
   H+ [periplasm] + L-serine [periplasm] <-> H+ [cytosol] + L-serine [cytosol]

194. Siroheme diffusion extracellular to periplasm
   Siroheme [extracellular space] <-> Siroheme [periplasm]

195. Siroheme transport via ABC system, periplasmatic
   ATP [cytosol] + H2O [cytosol] + Siroheme [periplasm] -> ADP [cytosol] + H+ [cytosol] + phosphate [cytosol] + Siroheme [cytosol]

196. sulfate diffusion extracellular to periplasm
   sulfate [extracellular space] <-> sulfate [periplasm]

197. sulfate transport in via proton symport, periplasmatic
   H+ [periplasm] + sulfate [periplasm] <-> H+ [cytosol] + sulfate [cytosol]

198. Spermidine diffusion extracellular to periplasm
   Spermidine [extracellular space] <-> Spermidine [periplasm]

199. spermidine transport via ABC system, periplasmatic, EC 3.6.3.31
   ATP [cytosol] + H2O [cytosol] + Spermidine [periplasm] -> ADP [cytosol] + H+ [cytosol] + phosphate [cytosol] + Spermidine [cytosol]

200. Succinate diffusion extracellular to periplasm
   Succinate [extracellular space] <-> Succinate [periplasm]

201. succinate transport via proton symport, periplasmatic
   H+ [periplasm] + Succinate [periplasm] <-> H+ [cytosol] + Succinate [cytosol]

202. Thiamin diffusion extracellular to periplasm
   Thiamin [extracellular space] <-> Thiamin [periplasm]

203. thiamine transport via ABC system, periplasmatic
   ATP [cytosol] + H2O [cytosol] + Thiamin [periplasm] -> ADP [cytosol] + H+ [cytosol] + phosphate [cytosol] + Thiamin [cytosol]

204. L-threonine diffusion extracellular to periplasm
   L-threonine [extracellular space] <-> L-threonine [periplasm]

205. L-threonine reversible transport via proton symport, periplasmatic
   H+ [periplasm] + L-threonine [periplasm] <-> H+ [cytosol] + L-threonine [cytosol]

206. Thymidine diffusion extracellular to periplasm
   Thymidine [extracellular space] <-> Thymidine [periplasm]

207. Thymidine Transport in via Proton Symport Reversible, periplasmatic
   H+ [periplasm] + Thymidine [periplasm] <-> H+ [cytosol] + Thymidine [cytosol]

208. L-tryptophan diffusion extracellular to periplasm
   L-tryptophan [extracellular space] <-> L-tryptophan [periplasm]

209. L-tryptophan reversible transport via proton symport, periplasmatic
   H+ [periplasm] + L-tryptophan [periplasm] <-> H+ [cytosol] + L-tryptophan [cytosol]

210. L-tyrosine diffusion extracellular to periplasm
   L-tyrosine [extracellular space] <-> L-tyrosine [periplasm]

211. L-tyrosine reversible transport via proton symport, periplasmatic
   H+ [periplasm] + L-tyrosine [periplasm] <-> H+ [cytosol] + L-tyrosine [cytosol]

212. uracil diffusion extracellular to periplasm
   uracil [extracellular space] <-> uracil [periplasm]

213. uracil transport in via proton symport, periplasmatic
   H+ [periplasm] + uracil [periplasm] -> H+ [cytosol] + uracil [cytosol]

214. Uridine diffusion extracellular to periplasm
   Uridine [extracellular space] <-> Uridine [periplasm]

215. Uridine Transport in via Proton Symport Reversible, periplasmatic
   H+ [periplasm] + Uridine [periplasm] <-> H+ [cytosol] + Uridine [cytosol]

216. L-valine diffusion extracellular to periplasm
   L-valine [extracellular space] <-> L-valine [periplasm]

217. L-valine reversible transport via proton symport, periplasmatic
   H+ [periplasm] + L-valine [periplasm] <-> H+ [cytosol] + L-valine [cytosol]

218. Xanthine diffusion extracellular to periplasm
   Xanthine [extracellular space] <-> Xanthine [periplasm]

219. xanthine transport in via proton symport, periplasmatic
   H+ [periplasm] + Xanthine [periplasm] -> H+ [cytosol] + Xanthine [cytosol]

220. aldehydo-D-xylose diffusion extracellular to periplasm
   aldehydo-D-xylose [extracellular space] <-> aldehydo-D-xylose [periplasm]

221. D-Xylose Reversible Transport, periplasmatic
   aldehydo-D-xylose [periplasm] <-> aldehydo-D-xylose [cytosol]

222. Diffusion, periplasmatic
   Pyridoxal 5-phosphate [periplasm] <-> Pyridoxal 5-phosphate [cytosol]